Pyridoxine 5'-phosphate biosynthesis in Wenxinia marina DSM 24838

Class: Cofactor biosynthesis. Proteins placed by automatic annotation (unreviewed entries).

Sub-pathway: pyridoxine 5'-phosphate from D-erythrose 4-phosphate
Step 4 of 5: 4-hydroxythreonine-4-phosphate dehydrogenase (EC 1.1.1.262). Genes: pdxA (Wenmar_03615, A0A0D0NHQ9)
  4-(phosphooxy)-L-threonine + NAD(+) = 3-amino-2-oxopropyl phosphate + CO2 + NADH [RHEA:32275]
Step 5 of 5: pyridoxine 5'-phosphate synthase (EC 2.6.99.2). Genes: pdxJ (Wenmar_02248, A0A0D0QDU8)
  3-amino-2-oxopropyl phosphate + 1-deoxy-D-xylulose 5-phosphate = pyridoxine 5'-phosphate + phosphate + 2 H2O + H(+) [RHEA:15265]
